Transport, extracellular in Geobacillus vulcani PSS1 (part 1 of 2)
Subsystem of AGORA2 Geobacillus vulcani PSS1, a genome-scale metabolic model of Geobacillus vulcani PSS1, version 2.01. It holds 167 reactions and 143 genes.
Reactions are grouped by the subsystem they have in other AGORA2 strains.

1. 2-Demethylmenaquinone 8 uptake via ABC transporter (2DMMQ8abc)
   2-Demethylmenaquinone 8 [extracellular] + ATP [cytoplasm] + Water [cytoplasm] => 2-Demethylmenaquinone 8 [cytoplasm] + ADP [cytoplasm] + proton [cytoplasm] + hydrogenphosphate [cytoplasm]

2. 3-Hydroxyphenylacetate transport in via proton symport reversible (33HPHACt2r)
   3-Hydroxyphenylacetate [extracellular] + proton [extracellular] <=> 3-Hydroxyphenylacetate [cytoplasm] + proton [cytoplasm]

3. (3,4-dihydroxyphenyl)acetate transport in via proton symport reversible (34DHPHAt2r)
   (3,4-dihydroxyphenyl)acetate [extracellular] + proton [extracellular] <=> (3,4-dihydroxyphenyl)acetate [cytoplasm] + proton [cytoplasm]

4. 3-Methyl-2-oxopentanoate transport via proton symport reversible (3MOPt2r)
   3-methyl-2-oxopentanoate [extracellular] + proton [extracellular] <=> 3-methyl-2-oxopentanoate [cytoplasm] + proton [cytoplasm]

5. 4-aminobenzoic acid transport via proton symport (4ABZt2)
   4-Aminobenzoate [extracellular] + proton [extracellular] => 4-Aminobenzoate [cytoplasm] + proton [cytoplasm]

6. N-acetylglucosamine transport via proton symport irreversible (ACGAMt2)
   N-acetyl-D-glucosamine [extracellular] + proton [extracellular] => N-acetyl-D-glucosamine [cytoplasm] + proton [cytoplasm]

7. N-Acetyl-D-glucosamine transport via PEP:Pyr PTS (ACGApts), EC 2.7.1.69
   N-acetyl-D-glucosamine [extracellular] + Phosphoenolpyruvate [cytoplasm] => N-acetyl-D-glucosamine 6-phosphate(2-) [cytoplasm] + Pyruvate [cytoplasm]
   Genes: g.241237.CDS.2433 and g.241237.CDS.2433 and g.241237.CDS.454 and g.241237.CDS.796

8. R acetoin diffusion (ACTNdiff)
   (R)-Acetoin [extracellular] <=> (R)-Acetoin [cytoplasm]

9. acetate transporter (ACtr)
   Acetate [extracellular] <=> Acetate [cytoplasm]

10. Adenosylcobalamin transport via ABC system (ADOCBLabc)
   Adenosylcobalamin [extracellular] + ATP [cytoplasm] + Water [cytoplasm] => Adenosylcobalamin [cytoplasm] + ADP [cytoplasm] + proton [cytoplasm] + hydrogenphosphate [cytoplasm]
   Genes: g.241237.CDS.2029 and g.241237.CDS.2764 and g.241237.CDS.1927

11. L-alanyl-L-aspartate transport via ABC system (ALAASPabc)
   L-alanyl-L-aspartate [extracellular] + ATP [cytoplasm] + Water [cytoplasm] => ADP [cytoplasm] + L-alanyl-L-aspartate [cytoplasm] + proton [cytoplasm] + hydrogenphosphate [cytoplasm]
   Genes: g.241237.CDS.652 or g.241237.CDS.0 or g.241237.CDS.669 or g.241237.CDS.355 or g.241237.CDS.774 or g.241237.CDS.598 or g.241237.CDS.707

12. L-alanyl-L-glutamine transport via ABC system (ALAGLNabc)
   L-alanyl-L-glutamine [extracellular] + ATP [cytoplasm] + Water [cytoplasm] => ADP [cytoplasm] + L-alanyl-L-glutamine [cytoplasm] + proton [cytoplasm] + hydrogenphosphate [cytoplasm]
   Genes: g.241237.CDS.652 or g.241237.CDS.0 or g.241237.CDS.669 or g.241237.CDS.355 or g.241237.CDS.774 or g.241237.CDS.598 or g.241237.CDS.707

13. L-alanyl-L-glutamate transport via ABC system (ALAGLUabc)
   L-alanyl-L-glutamate [extracellular] + ATP [cytoplasm] + Water [cytoplasm] => ADP [cytoplasm] + L-alanyl-L-glutamate [cytoplasm] + proton [cytoplasm] + hydrogenphosphate [cytoplasm]
   Genes: g.241237.CDS.652 or g.241237.CDS.0 or g.241237.CDS.669 or g.241237.CDS.355 or g.241237.CDS.774 or g.241237.CDS.598 or g.241237.CDS.707

14. L-alanylglycine transport via ABC system (ALAGLYabc)
   L-alanylglycine [extracellular] + ATP [cytoplasm] + Water [cytoplasm] => ADP [cytoplasm] + L-alanylglycine [cytoplasm] + proton [cytoplasm] + hydrogenphosphate [cytoplasm]
   Genes: g.241237.CDS.0 or g.241237.CDS.652 or g.241237.CDS.669 or g.241237.CDS.774 or g.241237.CDS.355 or g.241237.CDS.598 or g.241237.CDS.707

15. L-alanyl-L-histidine transport via ABC system (ALAHISabc)
   L-alanyl-L-histidine [extracellular] + ATP [cytoplasm] + Water [cytoplasm] => ADP [cytoplasm] + L-alanyl-L-histidine [cytoplasm] + proton [cytoplasm] + hydrogenphosphate [cytoplasm]
   Genes: g.241237.CDS.0 or g.241237.CDS.652 or g.241237.CDS.669 or g.241237.CDS.774 or g.241237.CDS.355 or g.241237.CDS.598 or g.241237.CDS.707

16. L-alanyl-L-leucine transport via ABC system (ALALEUabc)
   L-alanyl-L-leucine [extracellular] + ATP [cytoplasm] + Water [cytoplasm] => ADP [cytoplasm] + L-alanyl-L-leucine [cytoplasm] + proton [cytoplasm] + hydrogenphosphate [cytoplasm]
   Genes: g.241237.CDS.0 or g.241237.CDS.652 or g.241237.CDS.669 or g.241237.CDS.355 or g.241237.CDS.774 or g.241237.CDS.598 or g.241237.CDS.707

17. L-alanyl-L-threonine transport via ABC system (ALATHRabc)
   L-alanyl-L-threonine [extracellular] + ATP [cytoplasm] + Water [cytoplasm] => ADP [cytoplasm] + L-alanyl-L-threonine [cytoplasm] + proton [cytoplasm] + hydrogenphosphate [cytoplasm]
   Genes: g.241237.CDS.652 or g.241237.CDS.0 or g.241237.CDS.669 or g.241237.CDS.774 or g.241237.CDS.355 or g.241237.CDS.598 or g.241237.CDS.707

18. Alanine-Sodium symporter (ALAt4r)
   L-alanine [extracellular] + Sodium [extracellular] <=> L-alanine [cytoplasm] + Sodium [cytoplasm]
   Genes: g.241237.CDS.734

19. arbutin transport via PEP:Pyr PTS (ARBTpts)
   Arbutin [extracellular] + Phosphoenolpyruvate [cytoplasm] => Arbutin 6-phosphate [cytoplasm] + Pyruvate [cytoplasm]
   Genes: unknown genes and g.241237.CDS.796 and g.241237.CDS.454 and unknown gene

20. L-arabinose transport via ABC system (ARBabc), EC 3.6.3.17
   L-arabinose [extracellular] + ATP [cytoplasm] + Water [cytoplasm] => ADP [cytoplasm] + L-arabinose [cytoplasm] + proton [cytoplasm] + hydrogenphosphate [cytoplasm]
   Genes: ((g.241237.CDS.2231 or g.241237.CDS.929) and g.241237.CDS.2344 and (g.241237.CDS.1805 or g.241237.CDS.1901)) or g.241237.CDS.883 or g.241237.CDS.2565 or g.241237.CDS.2829 or (g.241237.CDS.2655 and unknown gene and g.241237.CDS.2799) or g.241237.CDS.1924

21. L arginine transport in via proton symport (ARGt2)
   L-arginine [extracellular] + proton [extracellular] => L-arginine [cytoplasm] + proton [cytoplasm]
   Genes: g.241237.CDS.569

22. Y+Lat2 Utilized Transport (r1667)
   L-arginine [extracellular] + Ornithine [cytoplasm] <=> L-arginine [cytoplasm] + Ornithine [extracellular]
   Genes: g.241237.CDS.1134 or g.241237.CDS.675 or g.241237.CDS.2915 or g.241237.CDS.2390 or g.241237.CDS.3578 or g.241237.CDS.3306

23. arsenite transport via diffusion (ASO3t)
   arsenite [extracellular] <=> arsenite [cytoplasm]
   Genes: g.241237.CDS.3506

24. Arsenate transport via permease (ASO4t)
   arsenate [extracellular] <=> arsenate [cytoplasm]
   Genes: g.241237.CDS.3506

25. Aspartate transport via proton symport (2 H) (ASPt2_2)
   L-aspartate [extracellular] + 2 proton [extracellular] <=> L-aspartate [cytoplasm] + 2 proton [cytoplasm]
   Genes: g.241237.CDS.302

26. Biotin transport via ABC system (BTNabc)
   ATP [cytoplasm] + Biotin [extracellular] + Water [cytoplasm] => ADP [cytoplasm] + Biotin [cytoplasm] + proton [cytoplasm] + hydrogenphosphate [cytoplasm]
   Genes: g.241237.CDS.1423

27. butanesulfonate transport via ABC system (BUTSO3abc)
   ATP [cytoplasm] + butanesulfonate [extracellular] + Water [cytoplasm] => ADP [cytoplasm] + butanesulfonate [cytoplasm] + proton [cytoplasm] + hydrogenphosphate [cytoplasm]
   Genes: g.241237.CDS.1269 and (g.241237.CDS.996 or g.241237.CDS.895) and g.241237.CDS.1231

28. Benzamide transport via proton symport (BZAMt2r)
   Benzamide [extracellular] + proton [extracellular] <=> Benzamide [cytoplasm] + proton [cytoplasm]

29. beta-glucuronidase reaction product export Benzoate (BZte)
   benzoate [cytoplasm] => benzoate [extracellular]

30. Calcium transport via proton antiport, irreversible (CAt4i)
   calcium(2+) [extracellular] + proton [cytoplasm] => calcium(2+) [cytoplasm] + proton [extracellular]
   Genes: g.241237.CDS.49

31. Cob(1)alamin transport via ABC system (CBL1abc), EC 3.6.3.33
   ATP [cytoplasm] + Cob(I)alamin [extracellular] + Water [cytoplasm] => ADP [cytoplasm] + Cob(I)alamin [cytoplasm] + proton [cytoplasm] + hydrogenphosphate [cytoplasm]
   Genes: g.241237.CDS.1927 and unknown gene and g.241237.CDS.2764 and g.241237.CDS.2029

32. Cob(II)alamin transport via ABC system (CBL2abc)
   ATP [cytoplasm] + Cob(II)alamin [extracellular] + Water [cytoplasm] => ADP [cytoplasm] + Cob(II)alamin [cytoplasm] + proton [cytoplasm] + hydrogenphosphate [cytoplasm]
   Genes: g.241237.CDS.2029 and g.241237.CDS.2764 and g.241237.CDS.1927

33. cadmium transport out via ABC system (CD2abc1), EC 3.6.3.3, 3.6.3.46
   ATP [cytoplasm] + Cadmium [cytoplasm] + Water [cytoplasm] => ADP [cytoplasm] + Cadmium [extracellular] + proton [cytoplasm] + hydrogenphosphate [cytoplasm]
   Genes: g.241237.CDS.7 or g.241237.CDS.992

34. cadmium transport out via antiport, reversible (CD2t6r)
   Cadmium [cytoplasm] + proton [extracellular] + potassium [extracellular] <=> Cadmium [extracellular] + proton [cytoplasm] + potassium [cytoplasm]
   Genes: g.241237.CDS.2981

35. potassium transport via uniport reversible (facilitated diffusion) (Kt1r)
   potassium [extracellular] <=> potassium [cytoplasm]

36. potassium proton antiporter irreversible (Kt3)
   proton [extracellular] + potassium [cytoplasm] => proton [cytoplasm] + potassium [extracellular]
   Genes: g.241237.CDS.517 or g.241237.CDS.834 or g.241237.CDS.2988

37. Zinc transport out via antiport (ZN2t4)
   proton [extracellular] + potassium [extracellular] + Zinc [cytoplasm] <=> proton [cytoplasm] + potassium [cytoplasm] + Zinc [extracellular]
   Genes: g.241237.CDS.2981

38. zinc transport via ABC system (ZNabc), EC 3.6.3.5
   ATP [cytoplasm] + Water [cytoplasm] + Zinc [extracellular] => ADP [cytoplasm] + proton [cytoplasm] + hydrogenphosphate [cytoplasm] + Zinc [cytoplasm]
   Genes: g.241237.CDS.2032 and g.241237.CDS.2659 and g.241237.CDS.1383

39. cellobiose transport via PEPPyr PTS (CELBpts)
   cellobiose [extracellular] + Phosphoenolpyruvate [cytoplasm] => 6-Phospho-beta-D-glucosyl-(1,4)-D-glucose [cytoplasm] + Pyruvate [cytoplasm]
   Genes: ((g.241237.CDS.2996 or g.241237.CDS.2690) and g.241237.CDS.2477) or g.241237.CDS.2597 or g.241237.CDS.3041

40. L-cysteinylglycine transport via ABC system (CGLYabc)
   ATP [cytoplasm] + L-cysteinylglycine [extracellular] + Water [cytoplasm] => ADP [cytoplasm] + L-cysteinylglycine [cytoplasm] + proton [cytoplasm] + hydrogenphosphate [cytoplasm]
   Genes: g.241237.CDS.0 or g.241237.CDS.652 or g.241237.CDS.669 or g.241237.CDS.355 or g.241237.CDS.774 or g.241237.CDS.598 or g.241237.CDS.707

41. choline transport via ABC system (CHLabc)
   ATP [cytoplasm] + Choline [extracellular] + Water [cytoplasm] => ADP [cytoplasm] + Choline [cytoplasm] + proton [cytoplasm] + hydrogenphosphate [cytoplasm]
   Genes: unknown genes and g.241237.CDS.526 and unknown gene

42. Choline ABC transport (CHOLabc)
   ATP [cytoplasm] + Choline sulfate [extracellular] + Water [cytoplasm] => ADP [cytoplasm] + Choline sulfate [cytoplasm] + proton [cytoplasm] + hydrogenphosphate [cytoplasm]
   Genes: unknown gene and g.241237.CDS.526 and unknown genes

43. citrate transport in via proton symport (CITt2)
   Citrate [extracellular] + proton [extracellular] => Citrate [cytoplasm] + proton [cytoplasm]

44. CO2 Transporter via Diffusion (CO2t)
   Carbon dioxide [extracellular] <=> Carbon dioxide [cytoplasm]

45. cobalt transport in/out via permease (no H+) (COBALTt5)
   Co2+ [cytoplasm] <=> Co2+ [extracellular]
   Genes: g.241237.CDS.619 or g.241237.CDS.3411 or g.241237.CDS.3213

46. L-carnitine transport via ABC system (CRNabc)
   ATP [cytoplasm] + L-Carnitine [extracellular] + Water [cytoplasm] => ADP [cytoplasm] + L-Carnitine [cytoplasm] + proton [cytoplasm] + hydrogenphosphate [cytoplasm]
   Genes: unknown genes and g.241237.CDS.526

47. chromate transport out via proton antiport (CRO4t3)
   chromate [cytoplasm] + proton [extracellular] <=> chromate [extracellular] + proton [cytoplasm]
   Genes: g.241237.CDS.1871 or g.241237.CDS.1543

48. cytosine transport in via proton symport (CSNt2)
   cytosine [extracellular] + proton [extracellular] => cytosine [cytoplasm] + proton [cytoplasm]

49. M-diaminopimelic acid ABC transport (DAPabc)
   meso-2,6-Diaminoheptanedioate [extracellular] + ATP [cytoplasm] + Water [cytoplasm] => meso-2,6-Diaminoheptanedioate [cytoplasm] + ADP [cytoplasm] + proton [cytoplasm] + hydrogenphosphate [cytoplasm]

50. Deoxyribose transport via ABC system (DRIBabc)
   ATP [cytoplasm] + 2-deoxy-D-ribose [extracellular] + Water [cytoplasm] => ADP [cytoplasm] + 2-deoxy-D-ribose [cytoplasm] + proton [cytoplasm] + hydrogenphosphate [cytoplasm]
   Genes: g.241237.CDS.234 and g.241237.CDS.1742 and g.241237.CDS.12 and unknown gene

51. ethanesulfonate transport via ABC system (ETHSO3abc)
   ATP [cytoplasm] + ethanesulfonate [extracellular] + Water [cytoplasm] => ADP [cytoplasm] + ethanesulfonate [cytoplasm] + proton [cytoplasm] + hydrogenphosphate [cytoplasm]
   Genes: g.241237.CDS.1269 and g.241237.CDS.1231 and (g.241237.CDS.895 or g.241237.CDS.996)

52. iron (II) transport via ABC system (FE2abc)
   ATP [cytoplasm] + Fe2+ [extracellular] + Water [cytoplasm] => ADP [cytoplasm] + Fe2+ [cytoplasm] + proton [cytoplasm] + hydrogenphosphate [cytoplasm]
   Genes: g.241237.CDS.2863 or g.241237.CDS.3279 or g.241237.CDS.2953

53. iron (III) transport via ABC system (FE3abc), EC 3.6.3.30
   ATP [cytoplasm] + Fe3+ [extracellular] + Water [cytoplasm] => ADP [cytoplasm] + Fe3+ [cytoplasm] + proton [cytoplasm] + hydrogenphosphate [cytoplasm]

54. iron (III) dicitrate transport via ABC system (FEDCabc)
   ATP [cytoplasm] + 2 Citrate [extracellular] + Fe3+ [extracellular] + Water [cytoplasm] => ADP [cytoplasm] + 2 Citrate [cytoplasm] + Fe3+ [cytoplasm] + proton [cytoplasm] + hydrogenphosphate [cytoplasm]
   Genes: g.241237.CDS.1840

55. Folate transport via ECF transporter (FOLabc)
   ATP [cytoplasm] + Folate [extracellular] + Water [cytoplasm] => ADP [cytoplasm] + Folate [cytoplasm] + proton [cytoplasm] + hydrogenphosphate [cytoplasm]

56. D-fructose transport via PEP:Pyr PTS (FRUpts)
   D-Fructose [extracellular] + Phosphoenolpyruvate [cytoplasm] => D-Fructose 1-phosphate [cytoplasm] + Pyruvate [cytoplasm]
   Genes: g.241237.CDS.1994 and g.241237.CDS.454 and g.241237.CDS.796 and g.241237.CDS.1994 and g.241237.CDS.1994

57. Galactitol transport via PEP:Pyr PTS (GALTpts)
   galactitol [extracellular] + Phosphoenolpyruvate [cytoplasm] => Galactitol 1-phosphate [cytoplasm] + Pyruvate [cytoplasm]
   Genes: g.241237.CDS.796 and g.241237.CDS.454 and unknown genes

58. D-galactose transport via ABC system (GALabc), EC 3.6.3.17
   ATP [cytoplasm] + D-Galactose [extracellular] + Water [cytoplasm] => ADP [cytoplasm] + D-Galactose [cytoplasm] + proton [cytoplasm] + hydrogenphosphate [cytoplasm]

59. D-glucosamine transport via PEP:Pyr PTS (GAMpts)
   D-Glucosamine [extracellular] + Phosphoenolpyruvate [cytoplasm] => D-Glucosamine 6-phosphate [cytoplasm] + Pyruvate [cytoplasm]
   Genes: g.241237.CDS.454 and g.241237.CDS.796

60. D-gluconate transport via proton symport, reversible (GLCNt2r)
   D-gluconate [extracellular] + proton [extracellular] <=> D-gluconate [cytoplasm] + proton [cytoplasm]

61. D-glucose transport via ABC system (GLCabc), EC 3.6.3.17
   ATP [cytoplasm] + D-glucose [extracellular] + Water [cytoplasm] => ADP [cytoplasm] + D-glucose [cytoplasm] + proton [cytoplasm] + hydrogenphosphate [cytoplasm]
   Genes: ((g.241237.CDS.2231 or g.241237.CDS.929) and (g.241237.CDS.1805 or g.241237.CDS.1901) and g.241237.CDS.2344) or g.241237.CDS.883

62. D-glucose transport via PEP:Pyr PTS (GLCpts)
   D-glucose [extracellular] + Phosphoenolpyruvate [cytoplasm] => D-Glucose 6-phosphate [cytoplasm] + Pyruvate [cytoplasm]
   Genes: (g.241237.CDS.313 and g.241237.CDS.313 and (g.241237.CDS.930 or g.241237.CDS.313)) or (g.241237.CDS.313 and g.241237.CDS.796 and g.241237.CDS.454 and g.241237.CDS.313 and (g.241237.CDS.930 or g.241237.CDS.313))

63. L-glutamine transport via ABC system (GLNabc), EC 3.6.3.21
   ATP [cytoplasm] + L-glutamine [extracellular] + Water [cytoplasm] => ADP [cytoplasm] + L-glutamine [cytoplasm] + proton [cytoplasm] + hydrogenphosphate [cytoplasm]
   Genes: (g.241237.CDS.2722 or g.241237.CDS.1280) and unknown genes

64. L-glutamate transport via proton symport, reversible (GLUt2r)
   L-glutamate [extracellular] + proton [extracellular] <=> L-glutamate [cytoplasm] + proton [cytoplasm]
   Genes: g.241237.CDS.1869 or g.241237.CDS.2266

65. Glycyl-L-asparagine transport via ABC system (GLYASNabc)
   ATP [cytoplasm] + Glycyl-L-asparagine [extracellular] + Water [cytoplasm] => ADP [cytoplasm] + Glycyl-L-asparagine [cytoplasm] + proton [cytoplasm] + hydrogenphosphate [cytoplasm]
   Genes: g.241237.CDS.0 or g.241237.CDS.652 or g.241237.CDS.669 or g.241237.CDS.355 or g.241237.CDS.774 or g.241237.CDS.598 or g.241237.CDS.707

66. Glycyl-L-aspartate transport via ABC system (GLYASPabc)
   ATP [cytoplasm] + Glycyl-L-aspartate [extracellular] + Water [cytoplasm] => ADP [cytoplasm] + Glycyl-L-aspartate [cytoplasm] + proton [cytoplasm] + hydrogenphosphate [cytoplasm]
   Genes: g.241237.CDS.0 or g.241237.CDS.652 or g.241237.CDS.669 or g.241237.CDS.774 or g.241237.CDS.355 or g.241237.CDS.598 or g.241237.CDS.707

67. Glycine betaine transport via ABC system (GLYBabc)
   ATP [cytoplasm] + glycine betaine [extracellular] + Water [cytoplasm] => ADP [cytoplasm] + glycine betaine [cytoplasm] + proton [cytoplasm] + hydrogenphosphate [cytoplasm]
   Genes: g.241237.CDS.656 or g.241237.CDS.532

68. Gly-Cys ABC transporter (GLYCYSabc)
   ATP [cytoplasm] + Gly-Cys [extracellular] + Water [cytoplasm] => ADP [cytoplasm] + Gly-Cys [cytoplasm] + proton [cytoplasm] + hydrogenphosphate [cytoplasm]
   Genes: g.241237.CDS.0 or g.241237.CDS.652 or g.241237.CDS.669 or g.241237.CDS.355 or g.241237.CDS.774 or g.241237.CDS.598 or g.241237.CDS.707

69. Glycerol Transport via Channel (GLYCt)
   Glycerol [cytoplasm] <=> Glycerol [extracellular]
   Genes: g.241237.CDS.3469

70. Glycyl-L-glutamine transport via ABC system (GLYGLNabc)
   ATP [cytoplasm] + Glycyl-L-glutamine [extracellular] + Water [cytoplasm] => ADP [cytoplasm] + Glycyl-L-glutamine [cytoplasm] + proton [cytoplasm] + hydrogenphosphate [cytoplasm]
   Genes: g.241237.CDS.652 or g.241237.CDS.0 or g.241237.CDS.669 or g.241237.CDS.355 or g.241237.CDS.774 or g.241237.CDS.598 or g.241237.CDS.707

71. Glycyl-L-glutamate transport via ABC system (GLYGLUabc)
   ATP [cytoplasm] + Glycyl-L-glutamate [extracellular] + Water [cytoplasm] => ADP [cytoplasm] + Glycyl-L-glutamate [cytoplasm] + proton [cytoplasm] + hydrogenphosphate [cytoplasm]
   Genes: g.241237.CDS.652 or g.241237.CDS.0 or g.241237.CDS.669 or g.241237.CDS.355 or g.241237.CDS.774 or g.241237.CDS.598 or g.241237.CDS.707

72. Transport of Glycylleucine by the Apical Pept1 Amino Acid Transporters (GLYLEUPEPT1tc)
   Glycylleucine [extracellular] + proton [extracellular] => Glycylleucine [cytoplasm] + proton [cytoplasm]
   Genes: g.241237.CDS.0 or g.241237.CDS.652 or g.241237.CDS.669 or g.241237.CDS.355 or g.241237.CDS.774 or g.241237.CDS.598 or g.241237.CDS.707

73. Glycyl-L-methionine transport via ABC system (GLYMETabc)
   ATP [cytoplasm] + Glycyl-L-methionine [extracellular] + Water [cytoplasm] => ADP [cytoplasm] + Glycyl-L-methionine [cytoplasm] + proton [cytoplasm] + hydrogenphosphate [cytoplasm]
   Genes: g.241237.CDS.652 or g.241237.CDS.0 or g.241237.CDS.669 or g.241237.CDS.774 or g.241237.CDS.355 or g.241237.CDS.598 or g.241237.CDS.707

74. Glycyl-L-phenylalanine transport via ABC system (GLYPHEabc)
   ATP [cytoplasm] + Glycylphenylalanine [extracellular] + Water [cytoplasm] => ADP [cytoplasm] + Glycylphenylalanine [cytoplasm] + proton [cytoplasm] + hydrogenphosphate [cytoplasm]
   Genes: g.241237.CDS.0 or g.241237.CDS.652 or g.241237.CDS.669 or g.241237.CDS.355 or g.241237.CDS.774 or g.241237.CDS.598 or g.241237.CDS.707

75. Glycyl-L-proline transport via ABC system (GLYPROabc)
   ATP [cytoplasm] + Glycylproline [extracellular] + Water [cytoplasm] => ADP [cytoplasm] + Glycylproline [cytoplasm] + proton [cytoplasm] + hydrogenphosphate [cytoplasm]
   Genes: g.241237.CDS.0 or g.241237.CDS.652 or g.241237.CDS.669 or g.241237.CDS.355 or g.241237.CDS.774 or g.241237.CDS.598 or g.241237.CDS.707

76. Glycyl-L-tyrosine transport via ABC system (GLYTYRabc)
   ATP [cytoplasm] + Glycyl-L-tyrosine [extracellular] + Water [cytoplasm] => ADP [cytoplasm] + Glycyl-L-tyrosine [cytoplasm] + proton [cytoplasm] + hydrogenphosphate [cytoplasm]
   Genes: g.241237.CDS.0 or g.241237.CDS.652 or g.241237.CDS.669 or g.241237.CDS.774 or g.241237.CDS.355 or g.241237.CDS.598 or g.241237.CDS.707

77. guanine transport in via proton symport (GUAt2)
   Guanine [extracellular] + proton [extracellular] => Guanine [cytoplasm] + proton [cytoplasm]

78. H2O Transport via Diffusion (H2Ot)
   Water [extracellular] <=> Water [cytoplasm]

79. Heme transport via ABC system (HEMEti), EC 3.6.3.41
   ATP [cytoplasm] + Water [cytoplasm] + Protoheme [extracellular] => ADP [cytoplasm] + proton [cytoplasm] + Protoheme [cytoplasm] + hydrogenphosphate [cytoplasm]

80. hexanesulfonate transport via ABC system (HEXSabc)
   ATP [cytoplasm] + Water [cytoplasm] + hexanesulfonate [extracellular] => ADP [cytoplasm] + proton [cytoplasm] + hexanesulfonate [cytoplasm] + hydrogenphosphate [cytoplasm]
   Genes: g.241237.CDS.1269 and g.241237.CDS.1231 and (g.241237.CDS.996 or g.241237.CDS.895)

81. Mercury (Hg+2) ABC transporter (HG2abc)
   ATP [cytoplasm] + Water [cytoplasm] + Hg2+ [cytoplasm] => ADP [cytoplasm] + proton [cytoplasm] + Hg2+ [extracellular] + hydrogenphosphate [cytoplasm]
   Genes: g.241237.CDS.992 or g.241237.CDS.7